MapMan bin: Cellular respiration > oxidative phosphorylation > cytochrome c reductase complex > peptidase component MPP heterodimer > subunit alpha
Species: Cenchrus purpureus
Database: MapMan bin assignment (PLAZA 5.0)
Identifier: 2.4.3.3.1
Parent bin: Cellular respiration > oxidative phosphorylation > cytochrome c reductase complex > peptidase component MPP heterodimer

Genes assigned to this bin (11):
GWHGAORA038591, GWHGAORA031656, GWHGAORA038610, GWHGAORA046367, GWHGAORA044742, GWHGAORA029950, GWHGAORA003631, GWHGAORA029990, GWHGAORA041001, GWHGAORA003644, GWHGAORA033942
